L-lysine biosynthesis via AAA pathway in Marivirga sericea

Class: Amino-acid biosynthesis. Proteins placed by automatic annotation (unreviewed entries).

Sub-pathway: L-lysine from L-alpha-aminoadipate (fungal route)
Step 3 of 3: saccharopine dehydrogenase (NAD(+), L-lysine-forming) (EC 1.5.1.7). Genes: SAMN05661096_01186 (A0A1X7J259)
  L-saccharopine + NAD(+) + H2O = L-lysine + 2-oxoglutarate + NADH + H(+) [RHEA:12440]
